Organism: Borreliella lanei. Proteins placed by automatic annotation (unreviewed entries).

Member: tRNA-guanosine(34) preQ1 transglycosylase (EC 2.4.2.29). Genes: tgt (HNQ06_000039, A0A7W9ZCR8)
  7-aminomethyl-7-carbaguanine + guanosine(34) in tRNA = 7-aminomethyl-7-carbaguanosine(34) in tRNA + guanine [RHEA:24104]
Member: S-adenosylmethionine:tRNA ribosyltransferase-isomerase (EC 2.4.99.17). Genes: queA (HNQ06_000672, A0A7W9ZB02)
  7-aminomethyl-7-carbaguanosine(34) in tRNA + S-adenosyl-L-methionine = epoxyqueuosine(34) in tRNA + adenine + L-methionine + 2 H(+) [RHEA:32155]

Pathway: tRNA-queuosine biosynthesis (trna modification) in Borreliella lanei.
